Organism: Capsicum annuum
Source: MapMan bin assignment (PLAZA 5.0)

Genes assigned to this bin (2):
- CAN.G1313.4
- CAN.G960.59

MapMan bin: Cell cycle organisation > cell cycle control > regulation > MuvB/DREAM regulatory complexes > E2F-DP dimer > component DPa/b
Identifier: 13.1.2.1.4.2
Parent bin: Cell cycle organisation > cell cycle control > regulation > MuvB/DREAM regulatory complexes > E2F-DP dimer
